ecModel_batch_improved (Yeast-Species-GEMs, ec_Saccharomyces_eubayanus_GEM): Biosynthesis of antibiotics (part 1 of 3)
Organism: Saccharomyces eubayanus
493 reactions and 199 genes.

reaction | equation | compartment | EC | gene rule | PMID
r_0079: 5'-phosphoribosylformyl glycinamidine synthetase | 5'-phosphoribosyl-N-formylglycineamide + ATP + H2O + L-glutamine -> 5'-phosphoribosyl-N-formylglycineamidine + ADP + H+ + L-glutamate + phosphate | cytoplasm | 6.3.5.3 | A0A0L8RK66_SACEU | -
r_0855: phopshoribosylaminoimidazole synthetase | 5'-phosphoribosyl-N-formylglycineamidine + ATP -> 5'-phosphoribosyl-5-aminoimidazole + ADP + 2 H+ + phosphate | cytoplasm | 6.3.3.1, 6.3.4.13 | A0A0L8RIP2_SACEU | -
r_0018: 2-aminoadipate transaminase | 2-oxoadipic acid + L-glutamate -> 2-oxoglutarate + L-2-aminoadipate | cytoplasm | 2.6.1.39, 2.6.1.57, 2.6.1.7 | A0A0L8RLT0_SACEU or A0A0L8RIQ0_SACEU or A0A0L8RGJ0_SACEU | -
r_0472: glutamate synthase (NADH2) | 2-oxoglutarate + H+ + L-glutamine + NADH -> 2 L-glutamate + NAD | cytoplasm | 1.4.1.14 | A0A0L8RLA5_SACEU | -
r_0468: glutamate 5-kinase | ATP + L-glutamate -> ADP + L-gamma-glutamyl phosphate | cytoplasm | 2.7.2.11 | A0A0L8RHX0_SACEU or A0A0L8RNW2_SACEU | -
r_0473: glutamate-5-semialdehyde dehydrogenase | H+ + L-gamma-glutamyl phosphate + NADPH -> L-glutamic 5-semialdehyde + NADP(+) + phosphate | cytoplasm | 1.2.1.41 | A0A0L8RBH3_SACEU | -
r_0173: aldehyde dehydrogenase (acetaldehyde, NADP) | acetaldehyde + H2O + NADP(+) -> acetate + 2 H+ + NADPH | cytoplasm | 1.2.1.4 | A0A0L8R9Z8_SACEU or A0A0L8RBL6_SACEU or A0A0L8RKK9_SACEU | -
arm_r_0112: acetyl-CoA synthetase (arm) | acetate + ATP + CoA -> pmet_r_0112 | cytoplasm | - | A0A0L8RQA0_SACEU or A0A0L8RF76_SACEU | -
r_0112No1: acetyl-CoA synthetase (No1) | pmet_r_0112 + 4.1708e-06 prot_A0A0L8RQA0 -> acetyl-CoA + AMP + diphosphate | cytoplasm | - | A0A0L8RQA0_SACEU | -
r_0103: acetyl-CoA C-acetyltransferase | 2 acetyl-CoA -> acetoacetyl-CoA + CoA | cytoplasm | 2.3.1.9 | A0A0L8RA19_SACEU | -
r_0103_REV: acetyl-CoA C-acetyltransferase (reversible) | acetoacetyl-CoA + CoA -> 2 acetyl-CoA | cytoplasm | 2.3.1.9 | A0A0L8RA19_SACEU | -
r_0549: homoserine O-trans-acetylase | acetyl-CoA + L-homoserine -> CoA + O-acetyl-L-homoserine | cytoplasm | 2.3.1.31 | I7JI35_SACEU | -
r_0311: cystathionine gamma-synthase | L-cysteine + O-acetyl-L-homoserine -> acetate + H+ + L-cystathionine | cytoplasm | 2.5.1.48 | A0A0L8RGX3_SACEU or A0A0L8RE04_SACEU or A0A0L8RCV7_SACEU | -
r_0310: cystathionine g-lyase | H2O + L-cystathionine -> 2-oxobutanoate + ammonium + L-cysteine | cytoplasm | 4.4.1.1 | A0A0L8RPK9_SACEU | -
r_0815: O-succinylhomoserine lyase (L-cysteine) | L-cysteine + O-succinyl-L-homoserine -> H+ + L-cystathionine + succinate | cytoplasm | 4.4.1.1 | A0A0L8RPK9_SACEU or A0A0L8RGX3_SACEU or A0A0L8RE04_SACEU or A0A0L8RCV7_SACEU | -
r_0815_REV: O-succinylhomoserine lyase (L-cysteine) (reversible) | H+ + L-cystathionine + succinate -> L-cysteine + O-succinyl-L-homoserine | cytoplasm | 4.4.1.1 | A0A0L8RPK9_SACEU or A0A0L8RGX3_SACEU or A0A0L8RE04_SACEU or A0A0L8RCV7_SACEU | -
r_0812: O-acetylhomoserine (thiol)-lyase | methanethiol + O-acetyl-L-homoserine -> acetate + H+ + L-methionine | cytoplasm | 2.5.1.47, 2.5.1.49 | A0A0L8REW1_SACEU | -
r_0813: O-acetylhomoserine (thiol)-lyase | hydrogen sulfide + O-acetyl-L-homoserine -> acetate + H+ + L-homocysteine | cytoplasm | 2.5.1.47, 2.5.1.49 | A0A0L8REW1_SACEU | -
r_0309No1: cystathionine beta-synthase (No1) | L-homocysteine + L-serine + 1.292e-05 prot_A0A0L8RJL9 -> H2O + L-cystathionine | cytoplasm | - | A0A0L8RJL9_SACEU | -
r_0559No1: hydroxymethylglutaryl CoA synthase (No1) | acetoacetyl-CoA + acetyl-CoA + H2O + 0.0041646 prot_A0A0L8RCR8 -> 3-hydroxy-3-methylglutaryl-CoA + CoA + H+ | cytoplasm | - | A0A0L8RCR8_SACEU | -
arm_r_0558: hydroxymethylglutaryl CoA reductase (arm) | 3-hydroxy-3-methylglutaryl-CoA + 2 H+ + 2 NADPH -> pmet_r_0558 | cytoplasm | - | A0A0L8RDJ9_SACEU or A0A0L8RFE2_SACEU | -
r_0558No1: hydroxymethylglutaryl CoA reductase (No1) | pmet_r_0558 + 0.0012077 prot_A0A0L8RDJ9 -> (R)-mevalonate + CoA + 2 NADP(+) | cytoplasm | - | A0A0L8RDJ9_SACEU | -
r_0735No1: mevalonate kinase (atp) (No1) | (R)-mevalonate + ATP + 1.2684e-05 prot_A0A0L8RDM3 -> (R)-5-phosphomevalonic acid + ADP + H+ | cytoplasm | - | A0A0L8RDM3_SACEU | -
r_0904: phosphomevalonate kinase | (R)-5-phosphomevalonic acid + ATP -> (R)-5-diphosphomevalonic acid + ADP | cytoplasm | 2.7.4.2 | A0A0L8RDN3_SACEU | -
r_0739No1: mevalonate pyrophoshate decarboxylase (No1) | (R)-5-diphosphomevalonic acid + ATP + 5.6689e-05 prot_A0A0L8RCM4 -> ADP + CO2 + isopentenyl diphosphate + phosphate | cytoplasm | - | A0A0L8RCM4_SACEU | -
r_0355: dimethylallyltranstransferase | isopentenyl diphosphate + prenyl diphosphate(3-) -> diphosphate + geranyl diphosphate | cytoplasm | 2.5.1.1, 2.5.1.10 | A0A0L8RG96_SACEU | -
r_0462: geranyltranstransferase | geranyl diphosphate + isopentenyl diphosphate -> farnesyl diphosphate + diphosphate | cytoplasm | 2.5.1.1, 2.5.1.10 | A0A0L8RG96_SACEU | -
r_0373: farnesyltranstransferase | farnesyl diphosphate + isopentenyl diphosphate -> geranylgeranyl diphosphate + diphosphate | cytoplasm | 2.5.1.-, 2.5.1.1, 2.5.1.10, 2.5.1.29 | A0A0L8R9Y6_SACEU | -
r_1012: squalene synthase | 2 farnesyl diphosphate + H+ + NADPH -> 2 diphosphate + NADP(+) + squalene | cytoplasm | 2.5.1.21 | A0A0L8RIH7_SACEU | -
r_0177: aldehyde dehydrogenase (indole-3-acetaldehyde, NADP) | H2O + indol-3-ylacetaldehyde + NADP(+) -> 2 H+ + indole-3-acetate + NADPH | cytoplasm | 1.2.1.4 | A0A0L8R9Z8_SACEU or A0A0L8RBL6_SACEU or A0A0L8RKK9_SACEU | -
r_0234: C-3 sterol dehydrogenase | NADP(+) + zymosterol intermediate 1c -> CO2 + H+ + NADPH + zymosterol intermediate 2 | cytoplasm | 1.1.1.170 | A0A0L8RJ83_SACEU | -
r_0237: C-3 sterol keto reductase (zymosterol) | H+ + NADPH + zymosterol intermediate 2 -> NADP(+) + zymosterol | cytoplasm | 1.1.1.270 | A0A0L8RF24_SACEU | -
r_0466No1: glucose 6-phosphate dehydrogenase (No1) | D-glucose 6-phosphate + NADP(+) + 4.8648e-07 prot_A0A0L8RBV9 -> 6-O-phosphono-D-glucono-1,5-lactone + H+ + NADPH | cytoplasm | - | A0A0L8RBV9_SACEU | -
r_0091: 6-phosphogluconolactonase | 6-O-phosphono-D-glucono-1,5-lactone + H2O -> 6-phospho-D-gluconate + H+ | cytoplasm | 3.1.1.31 | A0A0L8RJT6_SACEU or A0A0L8RIR1_SACEU | -
r_0889No1: phosphogluconate dehydrogenase (No1) | 6-phospho-D-gluconate + NADP(+) + 3.8052e-06 prot_A0A0L8RJU4 -> CO2 + D-ribulose 5-phosphate + NADPH | cytoplasm | - | A0A0L8RJU4_SACEU | -
r_0982: ribose-5-phosphate isomerase | D-ribulose 5-phosphate -> ribose-5-phosphate | cytoplasm | 5.3.1.6 | A0A0L8RAW9_SACEU | -
r_0916: phosphoribosylpyrophosphate synthetase | ATP + ribose-5-phosphate -> AMP + H+ + PRPP | cytoplasm | 2.7.6.1 | (A0A0L8RMU7_SACEU and A0A0L8RHU8_SACEU) or (A0A0L8RMU7_SACEU and A0A0L8RHU8_SACEU) or (A0A0L8RFG0_SACEU and A0A0L8RMU7_SACEU) or (A0A0L8RFG0_SACEU and A0A0L8RMU7_SACEU) or (A0A0L8RFG0_SACEU and A0A0L8RAQ2_SACEU) | -
r_0202: anthranilate phosphoribosyltransferase | anthranilate + PRPP -> diphosphate + N-(5-phospho-beta-D-ribosyl)anthranilate | cytoplasm | 2.4.2.18 | A0A0L8RPW2_SACEU | -
r_0913: phosphoribosylanthranilate isomerase | N-(5-phospho-beta-D-ribosyl)anthranilate -> 1-(2-carboxyphenylamino)-1-deoxy-D-ribulose 5-phosphate | cytoplasm | 5.3.1.24 | A0A0L8RLK3_SACEU | -
r_0566: indole-3-glycerol-phosphate synthase | 1-(2-carboxyphenylamino)-1-deoxy-D-ribulose 5-phosphate + H+ -> 1-C-(indol-3-yl)glycerol 3-phosphate + CO2 + H2O | cytoplasm | 4.1.1.48, 4.1.3.27 | A0A0L8RFD8_SACEU | -
r_1055No1: tryptophan synthase (indoleglycerol phosphate) (No1) | 1-C-(indol-3-yl)glycerol 3-phosphate + L-serine + 0.012456 prot_A0A0L8RJY3 -> glyceraldehyde 3-phosphate + H2O + L-tryptophan | cytoplasm | - | A0A0L8RJY3_SACEU | -
r_0486No1: glyceraldehyde-3-phosphate dehydrogenase (No1) | glyceraldehyde 3-phosphate + NAD + phosphate + 9.5785e-06 prot_A0A0L8RJP2 -> 1,3-bisphospho-D-glycerate + H+ + NADH | cytoplasm | - | A0A0L8RJP2_SACEU | -
r_0356No1: diphosphoglyceromutase (No1) | 1,3-bisphospho-D-glycerate + 5.2411e-07 prot_A0A0L8RFH9 -> 2,3-bisphospho-D-glyceric acid + H+ | cytoplasm | - | A0A0L8RFH9_SACEU | -
r_0356_REVNo1: diphosphoglyceromutase (reversible) (No1) | 2,3-bisphospho-D-glyceric acid + H+ + 5.2411e-07 prot_A0A0L8RFH9 -> 1,3-bisphospho-D-glycerate | cytoplasm | - | A0A0L8RFH9_SACEU | -
r_0892No1: phosphoglycerate kinase (No1) | 1,3-bisphospho-D-glycerate + ADP + 2.8842e-07 prot_A0A0L8RNG0 -> 3-phosphonato-D-glycerate(3-) + ATP | cytoplasm | - | A0A0L8RNG0_SACEU | -
r_0891No1: phosphoglycerate dehydrogenase (No1) | 3-phosphonato-D-glycerate(3-) + NAD + 2.3304e-08 prot_A0A0L8RLJ9 -> 3-phospho-hydroxypyruvate + H+ + NADH | cytoplasm | - | A0A0L8RLJ9_SACEU | -
r_0918No1: phosphoserine transaminase (No1) | 3-phospho-hydroxypyruvate + L-glutamate + 1.225e-05 prot_A0A0L8RB80 -> 2-oxoglutarate + 3-phospho-serine | cytoplasm | - | A0A0L8RB80_SACEU | -
r_0851: phenylalanine transaminase | 2-oxoglutarate + L-phenylalanine -> keto-phenylpyruvate + L-glutamate | cytoplasm | 2.6.1.39, 2.6.1.57 | A0A0L8RIQ0_SACEU | -
r_2118: tryptophan transaminase | keto-phenylpyruvate + L-tryptophan -> indole-3-pyruvate + L-phenylalanine | cytoplasm | 2.6.1.57, 2.6.1.7 | Saccharomyces_eubayanus@Seq_3768 | -
r_0567: indole-3-pyruvate decarboxylase | H+ + indole-3-pyruvate -> CO2 + indol-3-ylacetaldehyde | cytoplasm | 4.1.1.-, 4.1.1.1, 4.1.1.43, 4.1.1.74 | A0A0L8RLH3_SACEU or A0A0L8RJ93_SACEU or A0A0L8RJ93_SACEU or A0A0L8RJ93_SACEU | -
arm_r_0186: aldehyde dehydrogenase (tryptophol, NAD) (arm) | H+ + indol-3-ylacetaldehyde + NADH -> pmet_r_0186 | cytoplasm | - | A0A0L8RHR5_SACEU or A0A0L8RL32_SACEU or A0A0L8RHR5_SACEU or A0A0L8RMS4_SACEU or A0A0L8RDA2_SACEU | -
r_0186No1: aldehyde dehydrogenase (tryptophol, NAD) (No1) | 8.0515e-06 prot_A0A0L8RHR5 + pmet_r_0186 -> NAD + tryptophol | cytoplasm | - | A0A0L8RHR5_SACEU | -
r_0186No2: aldehyde dehydrogenase (tryptophol, NAD) (No2) | 8.0515e-06 prot_A0A0L8RL32 + pmet_r_0186 -> NAD + tryptophol | cytoplasm | - | A0A0L8RL32_SACEU | -
r_0186No3: aldehyde dehydrogenase (tryptophol, NAD) (No3) | 8.0515e-06 prot_A0A0L8RMS4 + pmet_r_0186 -> NAD + tryptophol | cytoplasm | - | A0A0L8RHR5_SACEU | -
r_0186No4: aldehyde dehydrogenase (tryptophol, NAD) (No4) | 8.0515e-06 prot_A0A0L8RDA2 + pmet_r_0186 -> NAD + tryptophol | cytoplasm | - | A0A0L8RMS4_SACEU | -
r_2117: phenylalanine transaminase | L-phenylalanine + pyruvate -> keto-phenylpyruvate + L-alanine | cytoplasm | 2.6.1.57, 2.6.1.7 | Saccharomyces_eubayanus@Seq_3768 | -
r_0851_REV: phenylalanine transaminase (reversible) | keto-phenylpyruvate + L-glutamate -> 2-oxoglutarate + L-phenylalanine | cytoplasm | 2.6.1.39, 2.6.1.57 | A0A0L8RIQ0_SACEU | -
r_1056: tryptophan transaminase | 2-oxoglutarate + L-tryptophan -> indole-3-pyruvate + L-glutamate | cytoplasm | 2.6.1.39, 2.6.1.57 | A0A0L8RIQ0_SACEU | -
r_0538: histidinol-phosphate transaminase | 3-(imidazol-4-yl)-2-oxopropyl dihydrogen phosphate + L-glutamate -> 2-oxoglutarate + L-histidinol phosphate | cytoplasm | 2.6.1.9 | A0A0L8RH64_SACEU | -
r_0018_REV: 2-aminoadipate transaminase (reversible) | 2-oxoglutarate + L-2-aminoadipate -> 2-oxoadipic acid + L-glutamate | cytoplasm | 2.6.1.39, 2.6.1.57, 2.6.1.7 | A0A0L8RLT0_SACEU or A0A0L8RIQ0_SACEU or A0A0L8RGJ0_SACEU | -
r_0989: saccharopine dehydrogenase (NADP, L-glutamate forming) | H+ + L-allysine + L-glutamate + NADPH -> H2O + L-saccharopine + NADP(+) | cytoplasm | 1.5.1.10 | A0A0L8RDD0_SACEU | -
r_0988No1: saccharopine dehydrogenase (NAD, L-lysine forming) (No1) | H2O + L-saccharopine + NAD + 1.4775e-05 prot_A0A0L8RIA8 -> 2-oxoglutarate + H+ + L-lysine + NADH | cytoplasm | - | A0A0L8RIA8_SACEU | -
r_1063_REV: tyrosine transaminase (reversible) | 2-oxoglutarate + L-tyrosine -> 3-(4-hydroxyphenyl)pyruvate + L-glutamate | cytoplasm | 2.6.1.39, 2.6.1.57 | A0A0L8RIQ0_SACEU | -
r_1063: tyrosine transaminase | 3-(4-hydroxyphenyl)pyruvate + L-glutamate -> 2-oxoglutarate + L-tyrosine | cytoplasm | 2.6.1.39, 2.6.1.57 | A0A0L8RIQ0_SACEU | -
arm_r_0216: aspartate transaminase (arm) | 2-oxoglutarate + L-aspartate -> pmet_r_0216 | cytoplasm | - | A0A0L8REV9_SACEU or A0A0L8RFL6_SACEU | -
r_0216No1: aspartate transaminase (No1) | pmet_r_0216 + 8.6266e-07 prot_A0A0L8REV9 -> L-glutamate + oxaloacetate | cytoplasm | - | A0A0L8REV9_SACEU | -
arm_r_0216_REV: aspartate transaminase (reversible) (arm) | L-glutamate + oxaloacetate -> pmet_r_0216_REV | cytoplasm | - | A0A0L8REV9_SACEU or A0A0L8RFL6_SACEU | -
r_0216_REVNo1: aspartate transaminase (reversible) (No1) | 4.8393e-07 prot_A0A0L8REV9 + pmet_r_0216_REV -> 2-oxoglutarate + L-aspartate | cytoplasm | - | A0A0L8REV9_SACEU | -
arm_r_0663: isoleucine transaminase (arm) | 2-oxoglutarate + L-isoleucine -> pmet_r_0663 | cytoplasm | - | A0A0L8RIJ8_SACEU or A0A0L8RHA7_SACEU | -
r_0663No1: isoleucine transaminase (No1) | 2.584e-07 prot_A0A0L8RIJ8 + pmet_r_0663 -> (S)-3-methyl-2-oxopentanoate + L-glutamate | cytoplasm | - | A0A0L8RIJ8_SACEU | -
r_0064: 3-methyl-2-oxopentanoate decarboxylase | (S)-3-methyl-2-oxopentanoate + H+ -> 2-methylbutanal + CO2 | cytoplasm | 4.1.1.-, 4.1.1.1, 4.1.1.43, 4.1.1.74 | A0A0L8RLH3_SACEU or A0A0L8RJ93_SACEU or A0A0L8RJ93_SACEU or A0A0L8RJ93_SACEU | -
r_0168: aldehyde dehydrogenase (2-methylbutanol, NADP) | 2-methylbutanal + H+ + NADPH -> 2-methylbutanol + NADP(+) | cytoplasm | 1.1.1.-, 1.1.1.2 | A0A0L8RBP2_SACEU or Saccharomyces_eubayanus@Seq_3527 or A0A0L8RDZ0_SACEU | -
arm_r_0659: isocitrate dehydrogenase (NADP) (arm) | isocitrate + NADP(+) -> pmet_r_0659 | cytoplasm | - | A0A0L8RER2_SACEU or A0A0L8RD82_SACEU or A0A0L8RMC1_SACEU | -
r_0659No1: isocitrate dehydrogenase (NADP) (No1) | pmet_r_0659 + 4.7646e-06 prot_A0A0L8RER2 -> 2-oxoglutarate + CO2 + NADPH | cytoplasm | - | A0A0L8RER2_SACEU | -
r_0681No1: L-erythro-4-hydroxyglutamate:2-oxoglutarate aminotransferase (No1) | 2-oxoglutarate + erythro-4-hydroxy-L-glutamic acid + 8.6266e-07 prot_A0A0L8REV9 -> 4-hydroxy-2-oxoglutarate + L-glutamate | cytoplasm | - | A0A0L8REV9_SACEU | -
arm_r_0663_REV: isoleucine transaminase (reversible) (arm) | (S)-3-methyl-2-oxopentanoate + L-glutamate -> pmet_r_0663_REV | cytoplasm | - | A0A0L8RIJ8_SACEU or A0A0L8RHA7_SACEU | -
r_0663_REVNo1: isoleucine transaminase (reversible) (No1) | 2.584e-07 prot_A0A0L8RIJ8 + pmet_r_0663_REV -> 2-oxoglutarate + L-isoleucine | cytoplasm | - | A0A0L8RIJ8_SACEU | -
arm_r_0699: leucine transaminase (arm) | 2-oxoglutarate + L-leucine -> pmet_r_0699 | cytoplasm | - | A0A0L8RIJ8_SACEU or A0A0L8RHA7_SACEU | -
r_0699No1: leucine transaminase (No1) | 3.0933e-07 prot_A0A0L8RIJ8 + pmet_r_0699 -> 4-methyl-2-oxopentanoate + L-glutamate | cytoplasm | - | A0A0L8RIJ8_SACEU | -
r_0072: 4-methyl-2-oxopentanoate decarboxylase | 4-methyl-2-oxopentanoate + H+ -> 3-methylbutanal + CO2 | cytoplasm | 4.1.1.- | A0A0L8RLH3_SACEU or A0A0L8RJ93_SACEU or A0A0L8RJ93_SACEU or A0A0L8RJ93_SACEU | -
r_0181: aldehyde dehydrogenase (isoamyl alcohol, NADP) | 3-methylbutanal + H+ + NADPH -> isoamylol + NADP(+) | cytoplasm | 1.1.1.2 | A0A0L8RDZ0_SACEU | -
r_0939No1: prephenate dehydrogenase (NADP) (No1) | NADP(+) + prephenate + 1.0562e-05 prot_A0A0L8RME2 -> 3-(4-hydroxyphenyl)pyruvate + CO2 + NADPH | cytoplasm | - | A0A0L8RME2_SACEU | -
r_2119: tyrosine transaminase | 3-(4-hydroxyphenyl)pyruvate + L-alanine -> L-tyrosine + pyruvate | cytoplasm | 2.6.1.57, 2.6.1.7 | Saccharomyces_eubayanus@Seq_3768 | -
r_2119_REV: tyrosine transaminase (reversible) | L-tyrosine + pyruvate -> 3-(4-hydroxyphenyl)pyruvate + L-alanine | cytoplasm | 2.6.1.57, 2.6.1.7 | Saccharomyces_eubayanus@Seq_3768 | -
r_0156: alanine glyoxylate aminotransferase | glyoxylate + L-alanine -> L-glycine + pyruvate | cytoplasm | 2.6.1.44 | A0A0L8RKW9_SACEU | -
r_0914: phosphoribosylglycinamidine synthetase | 5-phosphoribosylamine + ATP + L-glycine -> 5-phospho-ribosyl-glycineamide + ADP + H+ + phosphate | cytoplasm | 6.3.3.1, 6.3.4.13 | A0A0L8RIP2_SACEU | -
arm_r_0502_REV: glycine hydroxymethyltransferase (reversible) (arm) | 5,10-methylenetetrahydrofolate + H2O + L-glycine -> pmet_r_0502_REV | cytoplasm | - | A0A0L8REY7_SACEU or A0A0L8RM77_SACEU | -
r_0502_REVNo1: glycine hydroxymethyltransferase (reversible) (No1) | 1.7581e-05 prot_A0A0L8REY7 + pmet_r_0502_REV -> L-serine + THF | cytoplasm | - | A0A0L8REY7_SACEU | -
r_0689: L-serine deaminase | L-serine -> ammonium + pyruvate | cytoplasm | 4.3.1.17, 4.3.1.19 | Saccharomyces_eubayanus@Seq_811 | -
r_0959: pyruvate decarboxylase | H+ + pyruvate -> acetaldehyde + CO2 | cytoplasm | 4.1.1.-, 4.1.1.1, 4.1.1.43, 4.1.1.74 | A0A0L8RLH3_SACEU or A0A0L8RJ93_SACEU or A0A0L8RJ93_SACEU or A0A0L8RJ93_SACEU | -
r_0095: acetaldehyde condensation | 2 acetaldehyde -> (R)-acetoin | cytoplasm | 4.1.1.-, 4.1.1.1, 4.1.1.43, 4.1.1.74 | A0A0L8RLH3_SACEU or A0A0L8RJ93_SACEU or A0A0L8RJ93_SACEU or A0A0L8RJ93_SACEU | -
r_0960: pyruvate decarboxylase (acetoin-forming) | acetaldehyde + H+ + pyruvate -> (R)-acetoin + CO2 | cytoplasm | 4.1.1.-, 4.1.1.1, 4.1.1.43, 4.1.1.74 | A0A0L8RLH3_SACEU or A0A0L8RJ93_SACEU or A0A0L8RJ93_SACEU or A0A0L8RJ93_SACEU | -
r_2115: alcohol dehydrogenase, (acetaldehyde to ethanol) | acetaldehyde + H+ + NADH -> ethanol + NAD | cytoplasm | 1.1.1.1 | A0A0L8RHR5_SACEU or A0A0L8RHR5_SACEU or A0A0L8RMS4_SACEU or A0A0L8RDA2_SACEU | -
r_0163: alcohol dehydrogenase (ethanol to acetaldehyde) | ethanol + NAD -> acetaldehyde + H+ + NADH | cytoplasm | 1.1.1.1 | A0A0L8RHR5_SACEU or A0A0L8RHR5_SACEU or A0A0L8RMS4_SACEU or A0A0L8RDA2_SACEU | -
arm_r_0502: glycine hydroxymethyltransferase (arm) | L-serine + THF -> pmet_r_0502 | cytoplasm | - | A0A0L8REY7_SACEU or A0A0L8RM77_SACEU | -
r_0502No1: glycine hydroxymethyltransferase (No1) | pmet_r_0502 + 1.8519e-05 prot_A0A0L8REY7 -> 5,10-methylenetetrahydrofolate + H2O + L-glycine | cytoplasm | - | A0A0L8REY7_SACEU | -
r_0502No2: glycine hydroxymethyltransferase (No2) | pmet_r_0502 + 1.8519e-05 prot_A0A0L8RM77 -> 5,10-methylenetetrahydrofolate + H2O + L-glycine | cytoplasm | - | A0A0L8RM77_SACEU | -
r_0912_REV: phosphoribosylaminoimidazolecarboxamide formyltransferase (reversible) | phosphoribosyl-formamido-carboxamide + THF -> 10-formyl-THF + AICAR | cytoplasm | 2.1.2.3, 3.5.4.10 | A0A0L8RE81_SACEU or A0A0L8RE81_SACEU | -
r_0912: phosphoribosylaminoimidazolecarboxamide formyltransferase | 10-formyl-THF + AICAR -> phosphoribosyl-formamido-carboxamide + THF | cytoplasm | 2.1.2.3, 3.5.4.10 | A0A0L8RE81_SACEU or A0A0L8RE81_SACEU | -
r_0570: inosine monophosphate cyclohydrolase | phosphoribosyl-formamido-carboxamide -> H2O + IMP | cytoplasm | 2.1.2.3, 3.5.4.10 | A0A0L8RE81_SACEU or A0A0L8RE81_SACEU | -
r_0570_REV: inosine monophosphate cyclohydrolase (reversible) | H2O + IMP -> phosphoribosyl-formamido-carboxamide | cytoplasm | 2.1.2.3, 3.5.4.10 | A0A0L8RE81_SACEU or A0A0L8RE81_SACEU | -
r_0502_REVNo2: glycine hydroxymethyltransferase (reversible) (No2) | 1.7581e-05 prot_A0A0L8RM77 + pmet_r_0502_REV -> L-serine + THF | cytoplasm | - | A0A0L8RM77_SACEU | -
r_2117_REV: phenylalanine transaminase (reversible) | keto-phenylpyruvate + L-alanine -> L-phenylalanine + pyruvate | cytoplasm | 2.6.1.57, 2.6.1.7 | Saccharomyces_eubayanus@Seq_3768 | -
arm_r_0179: aldehyde dehydrogenase (isoamyl alcohol, NAD) (arm) | 3-methylbutanal + H+ + NADH -> pmet_r_0179 | cytoplasm | - | A0A0L8RHR5_SACEU or A0A0L8RL32_SACEU or A0A0L8RHR5_SACEU or A0A0L8RMS4_SACEU or A0A0L8RDA2_SACEU | -
r_0179No1: aldehyde dehydrogenase (isoamyl alcohol, NAD) (No1) | 8.0515e-06 prot_A0A0L8RHR5 + pmet_r_0179 -> isoamylol + NAD | cytoplasm | - | A0A0L8RHR5_SACEU | -
r_0179No2: aldehyde dehydrogenase (isoamyl alcohol, NAD) (No2) | 8.0515e-06 prot_A0A0L8RL32 + pmet_r_0179 -> isoamylol + NAD | cytoplasm | - | A0A0L8RL32_SACEU | -
r_0179No3: aldehyde dehydrogenase (isoamyl alcohol, NAD) (No3) | 8.0515e-06 prot_A0A0L8RMS4 + pmet_r_0179 -> isoamylol + NAD | cytoplasm | - | A0A0L8RHR5_SACEU | -
r_0179No4: aldehyde dehydrogenase (isoamyl alcohol, NAD) (No4) | 8.0515e-06 prot_A0A0L8RDA2 + pmet_r_0179 -> isoamylol + NAD | cytoplasm | - | A0A0L8RMS4_SACEU | -
arm_r_0699_REV: leucine transaminase (reversible) (arm) | 4-methyl-2-oxopentanoate + L-glutamate -> pmet_r_0699_REV | cytoplasm | - | A0A0L8RIJ8_SACEU or A0A0L8RHA7_SACEU | -
r_0699_REVNo1: leucine transaminase (reversible) (No1) | 2.584e-07 prot_A0A0L8RIJ8 + pmet_r_0699_REV -> 2-oxoglutarate + L-leucine | cytoplasm | - | A0A0L8RIJ8_SACEU | -
r_0819No1: ornithine transaminase (No1) | 2-oxoglutarate + ornithine + 6.4599e-05 prot_A0A0L8RFD2 -> L-glutamate + L-glutamic 5-semialdehyde | cytoplasm | - | A0A0L8RFD2_SACEU | -
arm_r_1087_REV: valine transaminase (reversible) (arm) | 3-methyl-2-oxobutanoate + L-glutamate -> pmet_r_1087_REV | cytoplasm | - | A0A0L8RIJ8_SACEU or A0A0L8RHA7_SACEU | -
r_1087_REVNo1: valine transaminase (reversible) (No1) | 2.584e-07 prot_A0A0L8RIJ8 + pmet_r_1087_REV -> 2-oxoglutarate + L-valine | cytoplasm | - | A0A0L8RIJ8_SACEU | -
arm_r_1087: valine transaminase (arm) | 2-oxoglutarate + L-valine -> pmet_r_1087 | cytoplasm | - | A0A0L8RIJ8_SACEU or A0A0L8RHA7_SACEU | -
r_1087No1: valine transaminase (No1) | 2.2474e-07 prot_A0A0L8RIJ8 + pmet_r_1087 -> 3-methyl-2-oxobutanoate + L-glutamate | cytoplasm | - | A0A0L8RIJ8_SACEU | -
r_0062: 3-methyl-2-oxobutanoate decarboxylase | 3-methyl-2-oxobutanoate + H+ -> CO2 + isobutyraldehyde | cytoplasm | 4.1.1.-, 4.1.1.1, 4.1.1.43, 4.1.1.74 | A0A0L8RLH3_SACEU or A0A0L8RJ93_SACEU or A0A0L8RJ93_SACEU or A0A0L8RJ93_SACEU | -
r_0184: aldehyde dehydrogenase (isobutyl alcohol, NADP) | H+ + isobutyraldehyde + NADPH -> isobutanol + NADP(+) | cytoplasm | 1.1.1.2 | A0A0L8RDZ0_SACEU | -
arm_r_0182: aldehyde dehydrogenase (isobutyl alcohol, NAD) (arm) | H+ + isobutyraldehyde + NADH -> pmet_r_0182 | cytoplasm | - | A0A0L8RHR5_SACEU or A0A0L8RL32_SACEU or A0A0L8RHR5_SACEU or A0A0L8RMS4_SACEU or A0A0L8RDA2_SACEU | -
r_0182No1: aldehyde dehydrogenase (isobutyl alcohol, NAD) (No1) | 8.0515e-06 prot_A0A0L8RHR5 + pmet_r_0182 -> isobutanol + NAD | cytoplasm | - | A0A0L8RHR5_SACEU | -
r_0182No2: aldehyde dehydrogenase (isobutyl alcohol, NAD) (No2) | 8.0515e-06 prot_A0A0L8RL32 + pmet_r_0182 -> isobutanol + NAD | cytoplasm | - | A0A0L8RL32_SACEU | -
r_0182No3: aldehyde dehydrogenase (isobutyl alcohol, NAD) (No3) | 8.0515e-06 prot_A0A0L8RMS4 + pmet_r_0182 -> isobutanol + NAD | cytoplasm | - | A0A0L8RHR5_SACEU | -
r_0182No4: aldehyde dehydrogenase (isobutyl alcohol, NAD) (No4) | 8.0515e-06 prot_A0A0L8RDA2 + pmet_r_0182 -> isobutanol + NAD | cytoplasm | - | A0A0L8RMS4_SACEU | -
r_1087No2: valine transaminase (No2) | 2.2474e-07 prot_A0A0L8RHA7 + pmet_r_1087 -> 3-methyl-2-oxobutanoate + L-glutamate | cytoplasm | - | A0A0L8RHA7_SACEU | -
r_1087_REVNo2: valine transaminase (reversible) (No2) | 2.584e-07 prot_A0A0L8RHA7 + pmet_r_1087_REV -> 2-oxoglutarate + L-valine | cytoplasm | - | A0A0L8RHA7_SACEU | -
r_0699_REVNo2: leucine transaminase (reversible) (No2) | 2.584e-07 prot_A0A0L8RHA7 + pmet_r_0699_REV -> 2-oxoglutarate + L-leucine | cytoplasm | - | A0A0L8RHA7_SACEU | -
r_0699No2: leucine transaminase (No2) | 3.0933e-07 prot_A0A0L8RHA7 + pmet_r_0699 -> 4-methyl-2-oxopentanoate + L-glutamate | cytoplasm | - | A0A0L8RHA7_SACEU | -
r_0663_REVNo2: isoleucine transaminase (reversible) (No2) | 2.584e-07 prot_A0A0L8RHA7 + pmet_r_0663_REV -> 2-oxoglutarate + L-isoleucine | cytoplasm | - | A0A0L8RHA7_SACEU | -
r_0659No2: isocitrate dehydrogenase (NADP) (No2) | pmet_r_0659 + 4.7646e-06 prot_A0A0L8RD82 -> 2-oxoglutarate + CO2 + NADPH | cytoplasm | - | A0A0L8RD82_SACEU | -
r_0659No3: isocitrate dehydrogenase (NADP) (No3) | pmet_r_0659 + 4.7646e-06 prot_A0A0L8RMC1 -> 2-oxoglutarate + CO2 + NADPH | cytoplasm | - | A0A0L8RMC1_SACEU | -
arm_r_0166: aldehyde dehydrogenase (2-methylbutanol, NAD) (arm) | 2-methylbutanal + H+ + NADH -> pmet_r_0166 | cytoplasm | - | A0A0L8RHR5_SACEU or A0A0L8RL32_SACEU or A0A0L8RHR5_SACEU or A0A0L8RMS4_SACEU or A0A0L8RDA2_SACEU | -
r_0166No1: aldehyde dehydrogenase (2-methylbutanol, NAD) (No1) | pmet_r_0166 + 8.0515e-06 prot_A0A0L8RHR5 -> 2-methylbutanol + NAD | cytoplasm | - | A0A0L8RHR5_SACEU | -
r_0166No2: aldehyde dehydrogenase (2-methylbutanol, NAD) (No2) | pmet_r_0166 + 8.0515e-06 prot_A0A0L8RL32 -> 2-methylbutanol + NAD | cytoplasm | - | A0A0L8RL32_SACEU | -
r_0166No3: aldehyde dehydrogenase (2-methylbutanol, NAD) (No3) | pmet_r_0166 + 8.0515e-06 prot_A0A0L8RMS4 -> 2-methylbutanol + NAD | cytoplasm | - | A0A0L8RHR5_SACEU | -
r_0166No4: aldehyde dehydrogenase (2-methylbutanol, NAD) (No4) | pmet_r_0166 + 8.0515e-06 prot_A0A0L8RDA2 -> 2-methylbutanol + NAD | cytoplasm | - | A0A0L8RMS4_SACEU | -
r_0663No2: isoleucine transaminase (No2) | 2.584e-07 prot_A0A0L8RHA7 + pmet_r_0663 -> (S)-3-methyl-2-oxopentanoate + L-glutamate | cytoplasm | - | A0A0L8RHA7_SACEU | -
r_0208: argininosuccinate synthase | ATP + L-aspartate + L-citrulline -> (N(omega)-L-arginino)succinic acid + AMP + diphosphate + H+ | cytoplasm | 6.3.4.5 | A0A0L8RIK0_SACEU | -
r_0207: argininosuccinate lyase | (N(omega)-L-arginino)succinic acid -> fumarate + L-arginine | cytoplasm | 4.3.2.1 | A0A0L8RI93_SACEU or A0A0L8RIS7_SACEU | -
r_0452: fumarase, cytoplasmic | fumarate + H2O -> (S)-malate | cytoplasm | 4.2.1.2 | A0A0L8R9F5_SACEU | -
r_0452_REV: fumarase, cytoplasmic (reversible) | (S)-malate -> fumarate + H2O | cytoplasm | 4.2.1.2 | A0A0L8R9F5_SACEU | -
r_0152_REV: adenylosuccinate lyase (reversible) | AMP + fumarate -> adenylo-succinate | cytoplasm | 4.3.2.2 | A0A0L8RFN2_SACEU | -
r_0152: adenylosuccinate lyase | adenylo-succinate -> AMP + fumarate | cytoplasm | 4.3.2.2 | A0A0L8RFN2_SACEU | -
r_0207_REV: argininosuccinate lyase (reversible) | fumarate + L-arginine -> (N(omega)-L-arginino)succinic acid | cytoplasm | 4.3.2.1 | A0A0L8RI93_SACEU or A0A0L8RIS7_SACEU | -
r_0208_REV: argininosuccinate synthase (reversible) | (N(omega)-L-arginino)succinic acid + AMP + diphosphate + H+ -> ATP + L-aspartate + L-citrulline | cytoplasm | 6.3.4.5 | A0A0L8RIK0_SACEU | -
r_0908: phosphoribosyl amino imidazolesuccinocarbozamide synthetase | ATP + L-aspartate + phosphoribosyl-carboxy-aminoimidazole -> 5'-phosphoribosyl-4-(N-succinocarboxamide)-5-aminoimidazole + ADP + H+ + phosphate | cytoplasm | 6.3.2.6 | A0A0L8RPJ8_SACEU | -
r_0151: adenylosuccinate lyase (AICAR) | 5'-phosphoribosyl-4-(N-succinocarboxamide)-5-aminoimidazole -> AICAR + fumarate | cytoplasm | 4.3.2.2 | A0A0L8RFN2_SACEU | -
r_0215No1: aspartate kinase (No1) | ATP + L-aspartate + 1.2237e-06 prot_A0A0L8RLG6 -> 4-phospho-L-aspartate + ADP | cytoplasm | - | A0A0L8RLG6_SACEU | -
r_0219: aspartate-semialdehyde dehydrogenase | 4-phospho-L-aspartate + H+ + NADPH -> L-aspartate 4-semialdehyde + NADP(+) + phosphate | cytoplasm | 1.2.1.11 | A0A0L8RNF4_SACEU | -
r_0546No1: homoserine dehydrogenase (NADH) (No1) | H+ + L-aspartate 4-semialdehyde + NADH + 1.2302e-05 prot_A0A0L8RGY3 -> L-homoserine + NAD | cytoplasm | - | A0A0L8RGY3_SACEU | -
r_0547No1: homoserine dehydrogenase (NADP) (No1) | H+ + L-aspartate 4-semialdehyde + NADPH + 1.2302e-05 prot_A0A0L8RGY3 -> L-homoserine + NADP(+) | cytoplasm | - | A0A0L8RGY3_SACEU | -
r_0714No1: malate dehydrogenase, cytoplasmic (No1) | (S)-malate + NAD + 1.5432e-05 prot_A0A0L8RHN1 -> H+ + NADH + oxaloacetate | cytoplasm | - | A0A0L8RHN1_SACEU | -
r_0884: phosphoenolpyruvate carboxykinase | ATP + oxaloacetate -> ADP + CO2 + phosphoenolpyruvate | cytoplasm | 4.1.1.49 | A0A0L8RG21_SACEU | -
r_0065: 3-phosphoshikimate 1-carboxyvinyltransferase | 3-phosphoshikimic acid + phosphoenolpyruvate -> 5-O-(1-carboxyvinyl)-3-phosphoshikimic acid + phosphate | cytoplasm | 1.1.1.25, 2.5.1.19, 2.7.1.71, 4.2.1.10, 4.2.3.4 | A0A0L8RNF2_SACEU | -
r_0279No1: chorismate synthase (No1) | 5-O-(1-carboxyvinyl)-3-phosphoshikimic acid + 0.00031928 prot_A0A0L8RIW7 -> chorismate + phosphate | cytoplasm | - | A0A0L8RIW7_SACEU | -
r_0203: anthranilate synthase | chorismate + L-glutamine -> anthranilate + H+ + L-glutamate + pyruvate | cytoplasm | 4.1.3.27 | A0A0L8RLL5_SACEU and A0A0L8RFD8_SACEU | -
r_0278No1: chorismate mutase (No1) | chorismate + 7.6947e-07 prot_A0A0L8RA75 -> prephenate | cytoplasm | - | A0A0L8RA75_SACEU | -
r_0938: prephenate dehydratase | H+ + prephenate -> CO2 + H2O + keto-phenylpyruvate | cytoplasm | 4.2.1.51 | A0A0L8RBN1_SACEU | -
r_0366_REV: enolase (reversible) | H2O + phosphoenolpyruvate -> 2-phospho-D-glyceric acid | cytoplasm | 4.2.1.11 | A0A0L8RKR9_SACEU or A0A0L8RKR9_SACEU | -
r_0366: enolase | 2-phospho-D-glyceric acid -> H2O + phosphoenolpyruvate | cytoplasm | 4.2.1.11 | A0A0L8RKR9_SACEU or A0A0L8RKR9_SACEU | -
r_0042No1: 3-deoxy-D-arabino-heptulosonate 7-phosphate synthetase (No1) | D-erythrose 4-phosphate + H2O + phosphoenolpyruvate + 2.3742e-05 prot_A0A0L8RNZ6 -> 7-phospho-2-dehydro-3-deoxy-D-arabino-heptonic acid + phosphate | cytoplasm | - | A0A0L8RNZ6_SACEU | -
r_0040: 3-dehydroquinate synthase | 7-phospho-2-dehydro-3-deoxy-D-arabino-heptonic acid -> 3-dehydroquinate + phosphate | cytoplasm | 1.1.1.25, 2.5.1.19, 2.7.1.71, 4.2.1.10, 4.2.3.4 | A0A0L8RNF2_SACEU | -
r_0039: 3-dehydroquinate dehydratase | 3-dehydroquinate -> 3-dehydroshikimate + H2O | cytoplasm | 1.1.1.25, 2.5.1.19, 2.7.1.71, 4.2.1.10, 4.2.3.4 | A0A0L8RNF2_SACEU | -
r_0996: shikimate dehydrogenase | 3-dehydroshikimate + H+ + NADPH -> NADP(+) + shikimate | cytoplasm | 1.1.1.25, 2.5.1.19, 2.7.1.71, 4.2.1.10, 4.2.3.4 | A0A0L8RNF2_SACEU | -
r_0997: shikimate kinase | ATP + shikimate -> 3-phosphoshikimic acid + ADP + H+ | cytoplasm | 1.1.1.25, 2.5.1.19, 2.7.1.71, 4.2.1.10, 4.2.3.4 | A0A0L8RNF2_SACEU | -
arm_r_0962: pyruvate kinase (arm) | ADP + H+ + phosphoenolpyruvate -> pmet_r_0962 | cytoplasm | - | A0A0L8RPI4_SACEU or A0A0L8RBL2_SACEU | -
r_0962No1: pyruvate kinase (No1) | pmet_r_0962 + 1.1973e-06 prot_A0A0L8RPI4 -> ATP + pyruvate | cytoplasm | - | A0A0L8RPI4_SACEU | -
r_0962No2: pyruvate kinase (No2) | pmet_r_0962 + 1.1973e-06 prot_A0A0L8RBL2 -> ATP + pyruvate | cytoplasm | - | A0A0L8RBL2_SACEU | -
arm_r_0893_REV: phosphoglycerate mutase (reversible) (arm) | 2-phospho-D-glyceric acid -> pmet_r_0893_REV | cytoplasm | - | A0A0L8RBJ9_SACEU or A0A0L8RFH9_SACEU | -
r_0893_REVNo1: phosphoglycerate mutase (reversible) (No1) | 5.2411e-07 prot_A0A0L8RBJ9 + pmet_r_0893_REV -> 3-phosphonato-D-glycerate(3-) | cytoplasm | - | A0A0L8RBJ9_SACEU | -
arm_r_0893: phosphoglycerate mutase (arm) | 3-phosphonato-D-glycerate(3-) -> pmet_r_0893 | cytoplasm | - | A0A0L8RBJ9_SACEU or A0A0L8RFH9_SACEU | -
r_0893No1: phosphoglycerate mutase (No1) | pmet_r_0893 + 5.2411e-07 prot_A0A0L8RBJ9 -> 2-phospho-D-glyceric acid | cytoplasm | - | A0A0L8RBJ9_SACEU | -
r_0893No2: phosphoglycerate mutase (No2) | 5.2411e-07 prot_A0A0L8RFH9 + pmet_r_0893 -> 2-phospho-D-glyceric acid | cytoplasm | - | A0A0L8RFH9_SACEU | -
r_0892_REVNo1: phosphoglycerate kinase (reversible) (No1) | 3-phosphonato-D-glycerate(3-) + ATP + 7.8468e-07 prot_A0A0L8RNG0 -> 1,3-bisphospho-D-glycerate + ADP | cytoplasm | - | A0A0L8RNG0_SACEU | -
r_0486_REVNo1: glyceraldehyde-3-phosphate dehydrogenase (reversible) (No1) | 1,3-bisphospho-D-glycerate + H+ + NADH + 3.7742e-06 prot_A0A0L8RJP2 -> glyceraldehyde 3-phosphate + NAD + phosphate | cytoplasm | - | A0A0L8RJP2_SACEU | -
r_1048No1: transaldolase (No1) | glyceraldehyde 3-phosphate + sedoheptulose 7-phosphate + 1.213e-05 prot_A0A0L8RFM6 -> D-erythrose 4-phosphate + D-fructose 6-phosphate | cytoplasm | - | A0A0L8RFM6_SACEU | -
arm_r_1050: transketolase 2 (arm) | D-erythrose 4-phosphate + D-xylulose 5-phosphate -> pmet_r_1050 | cytoplasm | - | A0A0L8RB04_SACEU or A0A0L8RMP7_SACEU | -
r_1050No1: transketolase 2 (No1) | 2.851e-06 prot_A0A0L8RB04 + pmet_r_1050 -> D-fructose 6-phosphate + glyceraldehyde 3-phosphate | cytoplasm | - | A0A0L8RB04_SACEU | -
r_0477: glutamine-fructose-6-phosphate transaminase | D-fructose 6-phosphate + L-glutamine -> alpha-D-glucosamine 6-phosphate + L-glutamate | cytoplasm | 2.6.1.16 | A0A0L8RFS6_SACEU or A0A0L8RD89_SACEU | -
r_0890_REVNo1: phosphoglucosamine mutase (reversible) (No1) | alpha-D-glucosamine 6-phosphate + 9.4482e-05 prot_A0A0L8RL55 -> alpha-D-glucosamine 1-phosphate | cytoplasm | - | A0A0L8RL55_SACEU | -
r_0890No1: phosphoglucosamine mutase (No1) | alpha-D-glucosamine 1-phosphate + 9.4482e-05 prot_A0A0L8RL55 -> alpha-D-glucosamine 6-phosphate | cytoplasm | - | A0A0L8RL55_SACEU | -
arm_r_0886: phosphofructokinase (arm) | ATP + D-fructose 6-phosphate -> pmet_r_0886 | cytoplasm | - | A0A0L8RDL9_SACEU or A0A0L8RK73_SACEU | -
r_0886No1: phosphofructokinase (No1) | pmet_r_0886 + 7.7809e-07 prot_A0A0L8RDL9 -> ADP + D-fructose 1,6-bisphosphate + H+ | cytoplasm | - | A0A0L8RDL9_SACEU | -
r_0449: fructose-bisphosphatase | D-fructose 1,6-bisphosphate + H2O -> D-fructose 6-phosphate + phosphate | cytoplasm | 3.1.3.11 | A0A0L8RF33_SACEU | -
r_0467_REVNo1: glucose-6-phosphate isomerase (reversible) (No1) | D-fructose 6-phosphate + 4.2735e-07 prot_A0A0L8RM19 -> D-glucose 6-phosphate | cytoplasm | - | A0A0L8RM19_SACEU | -